Novobiocin biosynthesis - Salegentibacter sp. T436
KEGG pathway salt00401
Organism: Salegentibacter sp. T436 (Prokaryotes > Bacteria > Bacteroidota > Salegentibacter)
The steps and any description are KEGG's general ones. This genome's genes are matched to them by orthology.
Only part of this genome's gene assignments is listed here.
Class: Metabolism > Biosynthesis of other secondary metabolites

Reactions:
  L-Tyrosine <=> 3-(4-Hydroxyphenyl)pyruvate. L-Tyrosine + 2-Oxoglutarate <=> 3-(4-Hydroxyphenyl)pyruvate + L-Glutamate (R00734, EC 2.6.1.1, 2.6.1.9). Catalysed by aspartate aminotransferase: AO058_00120, AO058_09435; histidinol-phosphate aminotransferase: AO058_11875.
  Prephenate => 3-(4-Hydroxyphenyl)pyruvate. Prephenate + NAD+ <=> 3-(4-Hydroxyphenyl)pyruvate + CO2 + NADH + H+ (R01728, EC 1.3.1.12). Catalysed by prephenate dehydrogenase: AO058_00810.
